Homologous recombination - Aeromonas dhakensis
KEGG pathway adh03440
Organism: Aeromonas dhakensis (Prokaryotes > Bacteria > other Gammaproteobacteria > Aeromonas)
Projected from a reference pathway through KEGG orthologs, so not all of it need apply to this organism.
Class: Genetic Information Processing > Replication and repair

Homologous recombination (HR) is essential for the accurate repair of DNA double-strand breaks (DSBs), potentially lethal lesions. HR takes place in the late S-G2 phase of the cell cycle and involves the generation of a single-stranded region of DNA, followed by strand invasion, formation of a Holliday junction, DNA synthesis using the intact strand as a template, branch migration and resolution. It is investigated that RecA/Rad51 family proteins play a central role. The breast cancer susceptibility protein Brca2 and the RecQ helicase BLM (Bloom syndrome mutated) are tumor suppressors that maintain genome integrity, at least in part, through HR.

Genes
  CK627_09360: single-stranded-DNA-specific exonuclease RecJ [K07462; EC 3.1.-.-]
  CK627_02030: single-stranded DNA-binding protein [K03111]
  CK627_03895: DNA replication/repair protein RecF [K03629]
  recO (CK627_07935): DNA repair protein RecO [K03584]
  CK627_13550: recombination protein RecR [K06187]
  recA (CK627_00800): recombinase RecA [K03553]
  CK627_04740: DNA polymerase I [K02335; EC 2.7.7.7]
  CK627_00230: Holliday junction branch migration protein RuvA [K03550]
  CK627_00225: Holliday junction branch migration DNA helicase RuvB [K03551; EC 5.6.2.4]
  CK627_19645: crossover junction endodeoxyribonuclease RuvC [K01159; EC 3.1.21.10]
  CK627_05210: ATP-dependent DNA helicase RecG [K03655; EC 5.6.2.4]
  recB (CK627_02130): exodeoxyribonuclease V subunit beta [K03582; EC 3.1.11.5]
  recC (CK627_02135): exodeoxyribonuclease V subunit gamma [K03583; EC 3.1.11.5]
  recD (CK627_02125): exodeoxyribonuclease V subunit alpha [K03581; EC 3.1.11.5]
  CK627_20195: DNA polymerase III subunit alpha [K02337; EC 2.7.7.7]
  CK627_03900: DNA polymerase III subunit beta [K02338; EC 2.7.7.7]
  CK627_14830: DNA polymerase III subunit gamma/tau [K02343; EC 2.7.7.7]
  holA (CK627_09480): DNA polymerase III subunit delta [K02340; EC 2.7.7.7]
  holB (CK627_15050): DNA polymerase III subunit delta' [K02341; EC 2.7.7.7]
  CK627_13965: DNA polymerase III subunit epsilon [K02342; EC 2.7.7.7]
  CK627_18230: DNA polymerase III subunit epsilon [K02342; EC 2.7.7.7]
  CK627_00725: DNA polymerase III subunit chi [K02339; EC 2.7.7.7]
  CK627_03245: primosomal protein N' [K04066; EC 5.6.2.4]
  CK627_21955: hypothetical protein [K02317]
